L-leucine biosynthesis in Conyzicola lurida

Class: Amino-acid biosynthesis. Proteins placed by automatic annotation (unreviewed entries).

Sub-pathway: L-leucine from 3-methyl-2-oxobutanoate
Step 1 of 4: 2-isopropylmalate synthase (EC 2.3.3.13). Genes: leuA (HD599_001721, A0A841AM37)
  3-methyl-2-oxobutanoate + acetyl-CoA + H2O = (2S)-2-isopropylmalate + CoA + H(+) [RHEA:21524]
Step 2 of 4: 3-isopropylmalate dehydratase (EC 4.2.1.33). Genes: leuC (HD599_002249, A0A841AQE8), leuD (HD599_002248, A0A841AQS2)
  (2R,3S)-3-isopropylmalate = (2S)-2-isopropylmalate [RHEA:32287]
Step 3 of 4: 3-isopropylmalate dehydrogenase (EC 1.1.1.85). Genes: leuB (HD599_002344, A0A841AQH0)
  (2R,3S)-3-isopropylmalate + NAD(+) = 4-methyl-2-oxopentanoate + CO2 + NADH [RHEA:32271]
Step 4 of 4: branched-chain-amino-acid transaminase (EC 2.6.1.42). Genes: HD599_002343 (A0A841AJE1)
  L-isoleucine + 2-oxoglutarate = (S)-3-methyl-2-oxopentanoate + L-glutamate [RHEA:24801]
  L-valine + 2-oxoglutarate = 3-methyl-2-oxobutanoate + L-glutamate [RHEA:24813]
  L-leucine + 2-oxoglutarate = 4-methyl-2-oxopentanoate + L-glutamate [RHEA:18321]
